Tp57577_TGAC_v2_gene12949 targets
Trifolium pratense, PlantRegMap

Method: promoter scan with the factor's binding motif, no further support

Genes with the motif in their promoter (770):
Tp57577_TGAC_v2_gene1001, Tp57577_TGAC_v2_gene10016, Tp57577_TGAC_v2_gene10024, Tp57577_TGAC_v2_gene10150, Tp57577_TGAC_v2_gene10190, Tp57577_TGAC_v2_gene10217, Tp57577_TGAC_v2_gene10325, Tp57577_TGAC_v2_gene10333, Tp57577_TGAC_v2_gene1039, Tp57577_TGAC_v2_gene10405, Tp57577_TGAC_v2_gene10406, Tp57577_TGAC_v2_gene10450, Tp57577_TGAC_v2_gene10476, Tp57577_TGAC_v2_gene10477, Tp57577_TGAC_v2_gene10501, Tp57577_TGAC_v2_gene10580, Tp57577_TGAC_v2_gene10592, Tp57577_TGAC_v2_gene1060, Tp57577_TGAC_v2_gene10676, Tp57577_TGAC_v2_gene10677, Tp57577_TGAC_v2_gene10683, Tp57577_TGAC_v2_gene10697, Tp57577_TGAC_v2_gene10708, Tp57577_TGAC_v2_gene1084, Tp57577_TGAC_v2_gene11034,
Tp57577_TGAC_v2_gene11086, Tp57577_TGAC_v2_gene11110, Tp57577_TGAC_v2_gene11226, Tp57577_TGAC_v2_gene11245, Tp57577_TGAC_v2_gene11249, Tp57577_TGAC_v2_gene11297, Tp57577_TGAC_v2_gene11304, Tp57577_TGAC_v2_gene11334, Tp57577_TGAC_v2_gene11415, Tp57577_TGAC_v2_gene1142, Tp57577_TGAC_v2_gene11433, Tp57577_TGAC_v2_gene11498, Tp57577_TGAC_v2_gene11499, Tp57577_TGAC_v2_gene11629, Tp57577_TGAC_v2_gene11781, Tp57577_TGAC_v2_gene11796, Tp57577_TGAC_v2_gene11801, Tp57577_TGAC_v2_gene11814, Tp57577_TGAC_v2_gene11924, Tp57577_TGAC_v2_gene12118, Tp57577_TGAC_v2_gene12158, Tp57577_TGAC_v2_gene12263, Tp57577_TGAC_v2_gene12273, Tp57577_TGAC_v2_gene12276, Tp57577_TGAC_v2_gene12324,
Tp57577_TGAC_v2_gene12427, Tp57577_TGAC_v2_gene12439, Tp57577_TGAC_v2_gene12455, Tp57577_TGAC_v2_gene1250, Tp57577_TGAC_v2_gene12519, Tp57577_TGAC_v2_gene12527, Tp57577_TGAC_v2_gene12531, Tp57577_TGAC_v2_gene12556, Tp57577_TGAC_v2_gene12572, Tp57577_TGAC_v2_gene12584, Tp57577_TGAC_v2_gene12592, Tp57577_TGAC_v2_gene12627, Tp57577_TGAC_v2_gene12656, Tp57577_TGAC_v2_gene1268, Tp57577_TGAC_v2_gene12715, Tp57577_TGAC_v2_gene12738, Tp57577_TGAC_v2_gene12835, Tp57577_TGAC_v2_gene12837, Tp57577_TGAC_v2_gene12861, Tp57577_TGAC_v2_gene12871, Tp57577_TGAC_v2_gene12912, Tp57577_TGAC_v2_gene12952, Tp57577_TGAC_v2_gene1299, Tp57577_TGAC_v2_gene12992, Tp57577_TGAC_v2_gene13010,
Tp57577_TGAC_v2_gene1307, Tp57577_TGAC_v2_gene13106, Tp57577_TGAC_v2_gene13114, Tp57577_TGAC_v2_gene1315, Tp57577_TGAC_v2_gene13160, Tp57577_TGAC_v2_gene13220, Tp57577_TGAC_v2_gene13244, Tp57577_TGAC_v2_gene13254, Tp57577_TGAC_v2_gene13256, Tp57577_TGAC_v2_gene13297, Tp57577_TGAC_v2_gene13308, Tp57577_TGAC_v2_gene13339, Tp57577_TGAC_v2_gene13351, Tp57577_TGAC_v2_gene13407, Tp57577_TGAC_v2_gene13454, Tp57577_TGAC_v2_gene1350, Tp57577_TGAC_v2_gene13504, Tp57577_TGAC_v2_gene13572, Tp57577_TGAC_v2_gene13615, Tp57577_TGAC_v2_gene13631, Tp57577_TGAC_v2_gene13648, Tp57577_TGAC_v2_gene13765, Tp57577_TGAC_v2_gene1379, Tp57577_TGAC_v2_gene13817, Tp57577_TGAC_v2_gene13865,
Tp57577_TGAC_v2_gene13873, Tp57577_TGAC_v2_gene13907, Tp57577_TGAC_v2_gene1391, Tp57577_TGAC_v2_gene13919, Tp57577_TGAC_v2_gene13944, Tp57577_TGAC_v2_gene14016, Tp57577_TGAC_v2_gene14079, Tp57577_TGAC_v2_gene14082, Tp57577_TGAC_v2_gene14183, Tp57577_TGAC_v2_gene14269, Tp57577_TGAC_v2_gene14347, Tp57577_TGAC_v2_gene14391, Tp57577_TGAC_v2_gene14492, Tp57577_TGAC_v2_gene14569, Tp57577_TGAC_v2_gene14572, Tp57577_TGAC_v2_gene14610, Tp57577_TGAC_v2_gene14612, Tp57577_TGAC_v2_gene14618, Tp57577_TGAC_v2_gene14646, Tp57577_TGAC_v2_gene14780, Tp57577_TGAC_v2_gene14807, Tp57577_TGAC_v2_gene14825, Tp57577_TGAC_v2_gene14875, Tp57577_TGAC_v2_gene14993, Tp57577_TGAC_v2_gene15031,
Tp57577_TGAC_v2_gene1509, Tp57577_TGAC_v2_gene15195, Tp57577_TGAC_v2_gene15196, Tp57577_TGAC_v2_gene15203, Tp57577_TGAC_v2_gene1523, Tp57577_TGAC_v2_gene15272, Tp57577_TGAC_v2_gene15313, Tp57577_TGAC_v2_gene15370, Tp57577_TGAC_v2_gene15658, Tp57577_TGAC_v2_gene15679, Tp57577_TGAC_v2_gene15733, Tp57577_TGAC_v2_gene1577, Tp57577_TGAC_v2_gene15772, Tp57577_TGAC_v2_gene15850, Tp57577_TGAC_v2_gene15875, Tp57577_TGAC_v2_gene15962, Tp57577_TGAC_v2_gene16005, Tp57577_TGAC_v2_gene16021, Tp57577_TGAC_v2_gene16022, Tp57577_TGAC_v2_gene16029, Tp57577_TGAC_v2_gene16143, Tp57577_TGAC_v2_gene16145, Tp57577_TGAC_v2_gene16167, Tp57577_TGAC_v2_gene16232, Tp57577_TGAC_v2_gene1625,
Tp57577_TGAC_v2_gene16271, Tp57577_TGAC_v2_gene16636, Tp57577_TGAC_v2_gene16658, Tp57577_TGAC_v2_gene16659, Tp57577_TGAC_v2_gene16679, Tp57577_TGAC_v2_gene16685, Tp57577_TGAC_v2_gene1677, Tp57577_TGAC_v2_gene16778, Tp57577_TGAC_v2_gene16888, Tp57577_TGAC_v2_gene16936, Tp57577_TGAC_v2_gene17026, Tp57577_TGAC_v2_gene1707, Tp57577_TGAC_v2_gene17083, Tp57577_TGAC_v2_gene17100, Tp57577_TGAC_v2_gene17113, Tp57577_TGAC_v2_gene17117, Tp57577_TGAC_v2_gene17241, Tp57577_TGAC_v2_gene17254, Tp57577_TGAC_v2_gene17406, Tp57577_TGAC_v2_gene1749, Tp57577_TGAC_v2_gene17536, Tp57577_TGAC_v2_gene17550, Tp57577_TGAC_v2_gene17581, Tp57577_TGAC_v2_gene17694, Tp57577_TGAC_v2_gene17699,
Tp57577_TGAC_v2_gene17729, Tp57577_TGAC_v2_gene17808, Tp57577_TGAC_v2_gene17825, Tp57577_TGAC_v2_gene17868, Tp57577_TGAC_v2_gene1787, Tp57577_TGAC_v2_gene17880, Tp57577_TGAC_v2_gene17888, Tp57577_TGAC_v2_gene1791, Tp57577_TGAC_v2_gene17956, Tp57577_TGAC_v2_gene17968, Tp57577_TGAC_v2_gene17987, Tp57577_TGAC_v2_gene18000, Tp57577_TGAC_v2_gene18009, Tp57577_TGAC_v2_gene18371, Tp57577_TGAC_v2_gene18524, Tp57577_TGAC_v2_gene1857, Tp57577_TGAC_v2_gene18691, Tp57577_TGAC_v2_gene18698, Tp57577_TGAC_v2_gene18748, Tp57577_TGAC_v2_gene18755, Tp57577_TGAC_v2_gene18779, Tp57577_TGAC_v2_gene18803, Tp57577_TGAC_v2_gene18819, Tp57577_TGAC_v2_gene18966, Tp57577_TGAC_v2_gene1914,
Tp57577_TGAC_v2_gene19171, Tp57577_TGAC_v2_gene1920, Tp57577_TGAC_v2_gene19255, Tp57577_TGAC_v2_gene19303, Tp57577_TGAC_v2_gene19364, Tp57577_TGAC_v2_gene19472, Tp57577_TGAC_v2_gene19481, Tp57577_TGAC_v2_gene19488, Tp57577_TGAC_v2_gene19517, Tp57577_TGAC_v2_gene19608, Tp57577_TGAC_v2_gene19646, Tp57577_TGAC_v2_gene19708, Tp57577_TGAC_v2_gene19714, Tp57577_TGAC_v2_gene19752, Tp57577_TGAC_v2_gene19757, Tp57577_TGAC_v2_gene19782, Tp57577_TGAC_v2_gene19806, Tp57577_TGAC_v2_gene19815, Tp57577_TGAC_v2_gene19879, Tp57577_TGAC_v2_gene19954, Tp57577_TGAC_v2_gene19981, Tp57577_TGAC_v2_gene2003, Tp57577_TGAC_v2_gene2004, Tp57577_TGAC_v2_gene20081, Tp57577_TGAC_v2_gene2012,
Tp57577_TGAC_v2_gene2020, Tp57577_TGAC_v2_gene20224, Tp57577_TGAC_v2_gene2023, Tp57577_TGAC_v2_gene20556, Tp57577_TGAC_v2_gene20580, Tp57577_TGAC_v2_gene2061, Tp57577_TGAC_v2_gene20694, Tp57577_TGAC_v2_gene20757, Tp57577_TGAC_v2_gene20795, Tp57577_TGAC_v2_gene20849, Tp57577_TGAC_v2_gene20850, Tp57577_TGAC_v2_gene20885, Tp57577_TGAC_v2_gene21068, Tp57577_TGAC_v2_gene21113, Tp57577_TGAC_v2_gene21120, Tp57577_TGAC_v2_gene21138, Tp57577_TGAC_v2_gene21160, Tp57577_TGAC_v2_gene21251, Tp57577_TGAC_v2_gene21265, Tp57577_TGAC_v2_gene21304, Tp57577_TGAC_v2_gene21329, Tp57577_TGAC_v2_gene21338, Tp57577_TGAC_v2_gene21510, Tp57577_TGAC_v2_gene21579, Tp57577_TGAC_v2_gene21587,
Tp57577_TGAC_v2_gene21594, Tp57577_TGAC_v2_gene21611, Tp57577_TGAC_v2_gene21619, Tp57577_TGAC_v2_gene2163, Tp57577_TGAC_v2_gene21668, Tp57577_TGAC_v2_gene21739, Tp57577_TGAC_v2_gene21748, Tp57577_TGAC_v2_gene21779, Tp57577_TGAC_v2_gene21824, Tp57577_TGAC_v2_gene21826, Tp57577_TGAC_v2_gene2188, Tp57577_TGAC_v2_gene21905, Tp57577_TGAC_v2_gene21947, Tp57577_TGAC_v2_gene21956, Tp57577_TGAC_v2_gene22145, Tp57577_TGAC_v2_gene22189, Tp57577_TGAC_v2_gene22275, Tp57577_TGAC_v2_gene22344, Tp57577_TGAC_v2_gene22412, Tp57577_TGAC_v2_gene22420, Tp57577_TGAC_v2_gene22626, Tp57577_TGAC_v2_gene22668, Tp57577_TGAC_v2_gene22784, Tp57577_TGAC_v2_gene22853, Tp57577_TGAC_v2_gene22956,
Tp57577_TGAC_v2_gene22993, Tp57577_TGAC_v2_gene23080, Tp57577_TGAC_v2_gene23202, Tp57577_TGAC_v2_gene23243, Tp57577_TGAC_v2_gene23279, Tp57577_TGAC_v2_gene23365, Tp57577_TGAC_v2_gene23385, Tp57577_TGAC_v2_gene23413, Tp57577_TGAC_v2_gene23474, Tp57577_TGAC_v2_gene23608, Tp57577_TGAC_v2_gene23629, Tp57577_TGAC_v2_gene23633, Tp57577_TGAC_v2_gene23713, Tp57577_TGAC_v2_gene23868, Tp57577_TGAC_v2_gene24003, Tp57577_TGAC_v2_gene24015, Tp57577_TGAC_v2_gene24058, Tp57577_TGAC_v2_gene24059, Tp57577_TGAC_v2_gene24091, Tp57577_TGAC_v2_gene24183, Tp57577_TGAC_v2_gene24188, Tp57577_TGAC_v2_gene24255, Tp57577_TGAC_v2_gene24271, Tp57577_TGAC_v2_gene24380, Tp57577_TGAC_v2_gene24382,
Tp57577_TGAC_v2_gene24469, Tp57577_TGAC_v2_gene24485, Tp57577_TGAC_v2_gene24518, Tp57577_TGAC_v2_gene24539, Tp57577_TGAC_v2_gene24560, Tp57577_TGAC_v2_gene24765, Tp57577_TGAC_v2_gene24796, Tp57577_TGAC_v2_gene2497, Tp57577_TGAC_v2_gene2501, Tp57577_TGAC_v2_gene25052, Tp57577_TGAC_v2_gene25113, Tp57577_TGAC_v2_gene25179, Tp57577_TGAC_v2_gene25184, Tp57577_TGAC_v2_gene25188, Tp57577_TGAC_v2_gene25320, Tp57577_TGAC_v2_gene25339, Tp57577_TGAC_v2_gene25419, Tp57577_TGAC_v2_gene25578, Tp57577_TGAC_v2_gene25583, Tp57577_TGAC_v2_gene25599, Tp57577_TGAC_v2_gene25623, Tp57577_TGAC_v2_gene25640, Tp57577_TGAC_v2_gene25665, Tp57577_TGAC_v2_gene25704, Tp57577_TGAC_v2_gene25726,
Tp57577_TGAC_v2_gene25776, Tp57577_TGAC_v2_gene25828, Tp57577_TGAC_v2_gene25908, Tp57577_TGAC_v2_gene25958, Tp57577_TGAC_v2_gene25987, Tp57577_TGAC_v2_gene26101, Tp57577_TGAC_v2_gene26132, Tp57577_TGAC_v2_gene26187, Tp57577_TGAC_v2_gene2623, Tp57577_TGAC_v2_gene26230, Tp57577_TGAC_v2_gene26292, Tp57577_TGAC_v2_gene26325, Tp57577_TGAC_v2_gene26336, Tp57577_TGAC_v2_gene26468, Tp57577_TGAC_v2_gene26499, Tp57577_TGAC_v2_gene26549, Tp57577_TGAC_v2_gene2660, Tp57577_TGAC_v2_gene26696, Tp57577_TGAC_v2_gene26746, Tp57577_TGAC_v2_gene26759, Tp57577_TGAC_v2_gene26763, Tp57577_TGAC_v2_gene26782, Tp57577_TGAC_v2_gene26846, Tp57577_TGAC_v2_gene26847, Tp57577_TGAC_v2_gene26918,
Tp57577_TGAC_v2_gene26921, Tp57577_TGAC_v2_gene27086, Tp57577_TGAC_v2_gene27108, Tp57577_TGAC_v2_gene27131, Tp57577_TGAC_v2_gene27155, Tp57577_TGAC_v2_gene2718, Tp57577_TGAC_v2_gene27241, Tp57577_TGAC_v2_gene27244, Tp57577_TGAC_v2_gene27265, Tp57577_TGAC_v2_gene27386, Tp57577_TGAC_v2_gene27398, Tp57577_TGAC_v2_gene27425, Tp57577_TGAC_v2_gene2746, Tp57577_TGAC_v2_gene27465, Tp57577_TGAC_v2_gene27531, Tp57577_TGAC_v2_gene277, Tp57577_TGAC_v2_gene2773, Tp57577_TGAC_v2_gene27745, Tp57577_TGAC_v2_gene27783, Tp57577_TGAC_v2_gene27841, Tp57577_TGAC_v2_gene27856, Tp57577_TGAC_v2_gene27879, Tp57577_TGAC_v2_gene27908, Tp57577_TGAC_v2_gene27954, Tp57577_TGAC_v2_gene27982,
Tp57577_TGAC_v2_gene28020, Tp57577_TGAC_v2_gene28082, Tp57577_TGAC_v2_gene28150, Tp57577_TGAC_v2_gene28153, Tp57577_TGAC_v2_gene28177, Tp57577_TGAC_v2_gene28230, Tp57577_TGAC_v2_gene28236, Tp57577_TGAC_v2_gene28271, Tp57577_TGAC_v2_gene28312, Tp57577_TGAC_v2_gene2839, Tp57577_TGAC_v2_gene28434, Tp57577_TGAC_v2_gene28506, Tp57577_TGAC_v2_gene28533, Tp57577_TGAC_v2_gene28543, Tp57577_TGAC_v2_gene28604, Tp57577_TGAC_v2_gene28674, Tp57577_TGAC_v2_gene28693, Tp57577_TGAC_v2_gene28721, Tp57577_TGAC_v2_gene28791, Tp57577_TGAC_v2_gene28864, Tp57577_TGAC_v2_gene28939, Tp57577_TGAC_v2_gene29082, Tp57577_TGAC_v2_gene29083, Tp57577_TGAC_v2_gene29088, Tp57577_TGAC_v2_gene29109,
Tp57577_TGAC_v2_gene29146, Tp57577_TGAC_v2_gene29216, Tp57577_TGAC_v2_gene29292, Tp57577_TGAC_v2_gene2946, Tp57577_TGAC_v2_gene2948, Tp57577_TGAC_v2_gene29491, Tp57577_TGAC_v2_gene29522, Tp57577_TGAC_v2_gene29639, Tp57577_TGAC_v2_gene29696, Tp57577_TGAC_v2_gene29798, Tp57577_TGAC_v2_gene29809, Tp57577_TGAC_v2_gene29827, Tp57577_TGAC_v2_gene29889, Tp57577_TGAC_v2_gene29901, Tp57577_TGAC_v2_gene2995, Tp57577_TGAC_v2_gene30067, Tp57577_TGAC_v2_gene30073, Tp57577_TGAC_v2_gene30150, Tp57577_TGAC_v2_gene30244, Tp57577_TGAC_v2_gene30267, Tp57577_TGAC_v2_gene30384, Tp57577_TGAC_v2_gene30525, Tp57577_TGAC_v2_gene30557, Tp57577_TGAC_v2_gene30568, Tp57577_TGAC_v2_gene3061,
Tp57577_TGAC_v2_gene30657, Tp57577_TGAC_v2_gene30715, Tp57577_TGAC_v2_gene30752, Tp57577_TGAC_v2_gene30756, Tp57577_TGAC_v2_gene30764, Tp57577_TGAC_v2_gene30801, Tp57577_TGAC_v2_gene30838, Tp57577_TGAC_v2_gene30860, Tp57577_TGAC_v2_gene30889, Tp57577_TGAC_v2_gene30900, Tp57577_TGAC_v2_gene3107, Tp57577_TGAC_v2_gene3118, Tp57577_TGAC_v2_gene31258, Tp57577_TGAC_v2_gene31270, Tp57577_TGAC_v2_gene31318, Tp57577_TGAC_v2_gene31366, Tp57577_TGAC_v2_gene31422, Tp57577_TGAC_v2_gene31435, Tp57577_TGAC_v2_gene31454, Tp57577_TGAC_v2_gene31465, Tp57577_TGAC_v2_gene31470, Tp57577_TGAC_v2_gene31538, Tp57577_TGAC_v2_gene31541, Tp57577_TGAC_v2_gene31547, Tp57577_TGAC_v2_gene31572,
Tp57577_TGAC_v2_gene31577, Tp57577_TGAC_v2_gene3169, Tp57577_TGAC_v2_gene31693, Tp57577_TGAC_v2_gene3171, Tp57577_TGAC_v2_gene31756, Tp57577_TGAC_v2_gene31761, Tp57577_TGAC_v2_gene31796, Tp57577_TGAC_v2_gene31805, Tp57577_TGAC_v2_gene31843, Tp57577_TGAC_v2_gene31865, Tp57577_TGAC_v2_gene31866, Tp57577_TGAC_v2_gene31941, Tp57577_TGAC_v2_gene3196, Tp57577_TGAC_v2_gene3210, Tp57577_TGAC_v2_gene32120, Tp57577_TGAC_v2_gene32180, Tp57577_TGAC_v2_gene32282, Tp57577_TGAC_v2_gene32383, Tp57577_TGAC_v2_gene32472, Tp57577_TGAC_v2_gene32573, Tp57577_TGAC_v2_gene3265, Tp57577_TGAC_v2_gene32729, Tp57577_TGAC_v2_gene32777, Tp57577_TGAC_v2_gene32795, Tp57577_TGAC_v2_gene3281,
Tp57577_TGAC_v2_gene3284, Tp57577_TGAC_v2_gene32892, Tp57577_TGAC_v2_gene33101, Tp57577_TGAC_v2_gene33148, Tp57577_TGAC_v2_gene33151, Tp57577_TGAC_v2_gene33181, Tp57577_TGAC_v2_gene33208, Tp57577_TGAC_v2_gene33295, Tp57577_TGAC_v2_gene33313, Tp57577_TGAC_v2_gene33439, Tp57577_TGAC_v2_gene33472, Tp57577_TGAC_v2_gene3350, Tp57577_TGAC_v2_gene33534, Tp57577_TGAC_v2_gene33603, Tp57577_TGAC_v2_gene33613, Tp57577_TGAC_v2_gene33641, Tp57577_TGAC_v2_gene33690, Tp57577_TGAC_v2_gene33817, Tp57577_TGAC_v2_gene33908, Tp57577_TGAC_v2_gene33934, Tp57577_TGAC_v2_gene33959, Tp57577_TGAC_v2_gene34008, Tp57577_TGAC_v2_gene34057, Tp57577_TGAC_v2_gene34062, Tp57577_TGAC_v2_gene3409,
Tp57577_TGAC_v2_gene34120, Tp57577_TGAC_v2_gene34122, Tp57577_TGAC_v2_gene34133, Tp57577_TGAC_v2_gene34195, Tp57577_TGAC_v2_gene34218, Tp57577_TGAC_v2_gene34240, Tp57577_TGAC_v2_gene34256, Tp57577_TGAC_v2_gene34301, Tp57577_TGAC_v2_gene34302, Tp57577_TGAC_v2_gene34326, Tp57577_TGAC_v2_gene34329, Tp57577_TGAC_v2_gene34335, Tp57577_TGAC_v2_gene34389, Tp57577_TGAC_v2_gene34443, Tp57577_TGAC_v2_gene34520, Tp57577_TGAC_v2_gene34610, Tp57577_TGAC_v2_gene34672, Tp57577_TGAC_v2_gene34687, Tp57577_TGAC_v2_gene34702, Tp57577_TGAC_v2_gene3473, Tp57577_TGAC_v2_gene34780, Tp57577_TGAC_v2_gene34786, Tp57577_TGAC_v2_gene34810, Tp57577_TGAC_v2_gene34860, Tp57577_TGAC_v2_gene34903,
Tp57577_TGAC_v2_gene34928, Tp57577_TGAC_v2_gene34969, Tp57577_TGAC_v2_gene34987, Tp57577_TGAC_v2_gene35131, Tp57577_TGAC_v2_gene35168, Tp57577_TGAC_v2_gene35173, Tp57577_TGAC_v2_gene35228, Tp57577_TGAC_v2_gene35332, Tp57577_TGAC_v2_gene35333, Tp57577_TGAC_v2_gene3542, Tp57577_TGAC_v2_gene3546, Tp57577_TGAC_v2_gene355, Tp57577_TGAC_v2_gene3550, Tp57577_TGAC_v2_gene35530, Tp57577_TGAC_v2_gene35566, Tp57577_TGAC_v2_gene356, Tp57577_TGAC_v2_gene35662, Tp57577_TGAC_v2_gene3570, Tp57577_TGAC_v2_gene35726, Tp57577_TGAC_v2_gene35753, Tp57577_TGAC_v2_gene359, Tp57577_TGAC_v2_gene35997, Tp57577_TGAC_v2_gene36089, Tp57577_TGAC_v2_gene36105, Tp57577_TGAC_v2_gene36167,
Tp57577_TGAC_v2_gene362, Tp57577_TGAC_v2_gene36233, Tp57577_TGAC_v2_gene36428, Tp57577_TGAC_v2_gene36432, Tp57577_TGAC_v2_gene36536, Tp57577_TGAC_v2_gene3659, Tp57577_TGAC_v2_gene3665, Tp57577_TGAC_v2_gene36717, Tp57577_TGAC_v2_gene36756, Tp57577_TGAC_v2_gene36782, Tp57577_TGAC_v2_gene36789, Tp57577_TGAC_v2_gene36811, Tp57577_TGAC_v2_gene36832, Tp57577_TGAC_v2_gene36838, Tp57577_TGAC_v2_gene36863, Tp57577_TGAC_v2_gene36872, Tp57577_TGAC_v2_gene36876, Tp57577_TGAC_v2_gene36931, Tp57577_TGAC_v2_gene36995, Tp57577_TGAC_v2_gene37053, Tp57577_TGAC_v2_gene3707, Tp57577_TGAC_v2_gene37147, Tp57577_TGAC_v2_gene37374, Tp57577_TGAC_v2_gene3741, Tp57577_TGAC_v2_gene3745,
Tp57577_TGAC_v2_gene37502, Tp57577_TGAC_v2_gene37521, Tp57577_TGAC_v2_gene37703, Tp57577_TGAC_v2_gene37717, Tp57577_TGAC_v2_gene37744, Tp57577_TGAC_v2_gene37751, Tp57577_TGAC_v2_gene37787, Tp57577_TGAC_v2_gene37815, Tp57577_TGAC_v2_gene37822, Tp57577_TGAC_v2_gene37849, Tp57577_TGAC_v2_gene37892, Tp57577_TGAC_v2_gene37896, Tp57577_TGAC_v2_gene37951, Tp57577_TGAC_v2_gene38017, Tp57577_TGAC_v2_gene38039, Tp57577_TGAC_v2_gene38084, Tp57577_TGAC_v2_gene38086, Tp57577_TGAC_v2_gene38093, Tp57577_TGAC_v2_gene38185, Tp57577_TGAC_v2_gene38187, Tp57577_TGAC_v2_gene38230, Tp57577_TGAC_v2_gene38238, Tp57577_TGAC_v2_gene38328, Tp57577_TGAC_v2_gene38353, Tp57577_TGAC_v2_gene38389,
Tp57577_TGAC_v2_gene38440, Tp57577_TGAC_v2_gene38534, Tp57577_TGAC_v2_gene38578, Tp57577_TGAC_v2_gene38602, Tp57577_TGAC_v2_gene38639, Tp57577_TGAC_v2_gene38664, Tp57577_TGAC_v2_gene38679, Tp57577_TGAC_v2_gene38733, Tp57577_TGAC_v2_gene38747, Tp57577_TGAC_v2_gene38757, Tp57577_TGAC_v2_gene38788, Tp57577_TGAC_v2_gene38831, Tp57577_TGAC_v2_gene38855, Tp57577_TGAC_v2_gene38870, Tp57577_TGAC_v2_gene389, Tp57577_TGAC_v2_gene38923, Tp57577_TGAC_v2_gene39047, Tp57577_TGAC_v2_gene39101, Tp57577_TGAC_v2_gene39167, Tp57577_TGAC_v2_gene39234, Tp57577_TGAC_v2_gene39259, Tp57577_TGAC_v2_gene39284, Tp57577_TGAC_v2_gene39495, Tp57577_TGAC_v2_gene39499, Tp57577_TGAC_v2_gene39650,
Tp57577_TGAC_v2_gene39658, Tp57577_TGAC_v2_gene39729, Tp57577_TGAC_v2_gene3977, Tp57577_TGAC_v2_gene39834, Tp57577_TGAC_v2_gene39840, Tp57577_TGAC_v2_gene39936, Tp57577_TGAC_v2_gene40044, Tp57577_TGAC_v2_gene40148, Tp57577_TGAC_v2_gene40219, Tp57577_TGAC_v2_gene4027, Tp57577_TGAC_v2_gene40341, Tp57577_TGAC_v2_gene4041, Tp57577_TGAC_v2_gene40498, Tp57577_TGAC_v2_gene40549, Tp57577_TGAC_v2_gene40575, Tp57577_TGAC_v2_gene40862, Tp57577_TGAC_v2_gene421, Tp57577_TGAC_v2_gene422, Tp57577_TGAC_v2_gene4248, Tp57577_TGAC_v2_gene429, Tp57577_TGAC_v2_gene4385, Tp57577_TGAC_v2_gene4448, Tp57577_TGAC_v2_gene4576, Tp57577_TGAC_v2_gene4605, Tp57577_TGAC_v2_gene4610,
Tp57577_TGAC_v2_gene4665, Tp57577_TGAC_v2_gene4667, Tp57577_TGAC_v2_gene4670, Tp57577_TGAC_v2_gene491, Tp57577_TGAC_v2_gene4926, Tp57577_TGAC_v2_gene4939, Tp57577_TGAC_v2_gene4956, Tp57577_TGAC_v2_gene5015, Tp57577_TGAC_v2_gene5036, Tp57577_TGAC_v2_gene5111, Tp57577_TGAC_v2_gene5132, Tp57577_TGAC_v2_gene5139, Tp57577_TGAC_v2_gene5151, Tp57577_TGAC_v2_gene5182, Tp57577_TGAC_v2_gene5188, Tp57577_TGAC_v2_gene5227, Tp57577_TGAC_v2_gene5229, Tp57577_TGAC_v2_gene5248, Tp57577_TGAC_v2_gene53, Tp57577_TGAC_v2_gene5340, Tp57577_TGAC_v2_gene5509, Tp57577_TGAC_v2_gene5659, Tp57577_TGAC_v2_gene5770, Tp57577_TGAC_v2_gene5821, Tp57577_TGAC_v2_gene5822,
Tp57577_TGAC_v2_gene5828, Tp57577_TGAC_v2_gene585, Tp57577_TGAC_v2_gene5882, Tp57577_TGAC_v2_gene5935, Tp57577_TGAC_v2_gene5962, Tp57577_TGAC_v2_gene5975, Tp57577_TGAC_v2_gene5984, Tp57577_TGAC_v2_gene6149, Tp57577_TGAC_v2_gene6178, Tp57577_TGAC_v2_gene6198, Tp57577_TGAC_v2_gene6231, Tp57577_TGAC_v2_gene6273, Tp57577_TGAC_v2_gene6326, Tp57577_TGAC_v2_gene6388, Tp57577_TGAC_v2_gene6390, Tp57577_TGAC_v2_gene6404, Tp57577_TGAC_v2_gene6465, Tp57577_TGAC_v2_gene6524, Tp57577_TGAC_v2_gene6542, Tp57577_TGAC_v2_gene6685, Tp57577_TGAC_v2_gene6803, Tp57577_TGAC_v2_gene6824, Tp57577_TGAC_v2_gene6942, Tp57577_TGAC_v2_gene7024, Tp57577_TGAC_v2_gene7045,
Tp57577_TGAC_v2_gene7046, Tp57577_TGAC_v2_gene7067, Tp57577_TGAC_v2_gene7107, Tp57577_TGAC_v2_gene7289, Tp57577_TGAC_v2_gene7464, Tp57577_TGAC_v2_gene7505, Tp57577_TGAC_v2_gene7547, Tp57577_TGAC_v2_gene7549, Tp57577_TGAC_v2_gene7573, Tp57577_TGAC_v2_gene7576, Tp57577_TGAC_v2_gene7715, Tp57577_TGAC_v2_gene774, Tp57577_TGAC_v2_gene7759, Tp57577_TGAC_v2_gene7857, Tp57577_TGAC_v2_gene787, Tp57577_TGAC_v2_gene7871, Tp57577_TGAC_v2_gene7890, Tp57577_TGAC_v2_gene7931, Tp57577_TGAC_v2_gene7967, Tp57577_TGAC_v2_gene798, Tp57577_TGAC_v2_gene7998, Tp57577_TGAC_v2_gene8056, Tp57577_TGAC_v2_gene8112, Tp57577_TGAC_v2_gene8159, Tp57577_TGAC_v2_gene8164,
Tp57577_TGAC_v2_gene8165, Tp57577_TGAC_v2_gene8166, Tp57577_TGAC_v2_gene8419, Tp57577_TGAC_v2_gene8425, Tp57577_TGAC_v2_gene8483, Tp57577_TGAC_v2_gene8510, Tp57577_TGAC_v2_gene8543, Tp57577_TGAC_v2_gene8598, Tp57577_TGAC_v2_gene8637, Tp57577_TGAC_v2_gene8693, Tp57577_TGAC_v2_gene8757, Tp57577_TGAC_v2_gene8766, Tp57577_TGAC_v2_gene8773, Tp57577_TGAC_v2_gene8849, Tp57577_TGAC_v2_gene8895, Tp57577_TGAC_v2_gene894, Tp57577_TGAC_v2_gene8954, Tp57577_TGAC_v2_gene8987, Tp57577_TGAC_v2_gene9143, Tp57577_TGAC_v2_gene9170, Tp57577_TGAC_v2_gene9182, Tp57577_TGAC_v2_gene9238, Tp57577_TGAC_v2_gene931, Tp57577_TGAC_v2_gene9329, Tp57577_TGAC_v2_gene934,
Tp57577_TGAC_v2_gene935, Tp57577_TGAC_v2_gene9359, Tp57577_TGAC_v2_gene9402, Tp57577_TGAC_v2_gene9406, Tp57577_TGAC_v2_gene9472, Tp57577_TGAC_v2_gene948, Tp57577_TGAC_v2_gene9518, Tp57577_TGAC_v2_gene9597, Tp57577_TGAC_v2_gene9679, Tp57577_TGAC_v2_gene9726, Tp57577_TGAC_v2_gene9733, Tp57577_TGAC_v2_gene974, Tp57577_TGAC_v2_gene9841, Tp57577_TGAC_v2_gene9857, Tp57577_TGAC_v2_gene9870, Tp57577_TGAC_v2_gene9873, Tp57577_TGAC_v2_gene9889, Tp57577_TGAC_v2_gene9904, Tp57577_TGAC_v2_gene9945, Tp57577_TGAC_v2_gene9987
